Pyridoxal 5'-phosphate salvage in Sphaceloma murrayae

Class: Cofactor metabolism. Proteins placed by automatic annotation (unreviewed entries).

Other members. Genes: CAC42_5372 (A0A2K1QVB9)
